Organism: Streptomyces bauhiniae. Proteins placed by automatic annotation (unreviewed entries).

Member: D-alanine--D-alanine ligase (EC 6.3.2.4). Genes: ddl (E5083_04765, A0A4Z1DFW9)
  2 D-alanine + ATP = D-alanyl-D-alanine + ADP + phosphate + H(+) [RHEA:11224]
Member: UDP-N-acetylmuramate dehydrogenase (EC 1.3.1.98). Genes: murB (E5083_00790, A0A4Z1DG96)
  UDP-N-acetyl-alpha-D-muramate + NADP(+) = UDP-N-acetyl-3-O-(1-carboxyvinyl)-alpha-D-glucosamine + NADPH + H(+) [RHEA:12248]
Member: UDP-N-acetylmuramoyl-L-alanine--D-glutamate ligase (EC 6.3.2.9). Genes: murD (E5083_11435, A0A4Z1D837)
  UDP-N-acetyl-alpha-D-muramoyl-L-alanine + D-glutamate + ATP = UDP-N-acetyl-alpha-D-muramoyl-L-alanyl-D-glutamate + ADP + phosphate + H(+) [RHEA:16429]
Member: UDP-N-acetylglucosamine 1-carboxyvinyltransferase (EC 2.5.1.7). Genes: murA (E5083_29480, A0A4Z1CUQ3)
  phosphoenolpyruvate + UDP-N-acetyl-alpha-D-glucosamine = UDP-N-acetyl-3-O-(1-carboxyvinyl)-alpha-D-glucosamine + phosphate [RHEA:18681]
Member: UDP-N-acetylmuramate--L-alanine ligase (EC 6.3.2.8). Genes: murC (E5083_15635, A0A4Z1D520)
  UDP-N-acetyl-alpha-D-muramate + L-alanine + ATP = UDP-N-acetyl-alpha-D-muramoyl-L-alanine + ADP + phosphate + H(+) [RHEA:23372]
Member: UDP-N-acetylmuramoyl-L-alanyl-D-glutamate--2,6-diaminopimelate ligase (EC 6.3.2.13). Genes: murE (E5083_11450, A0A4Z1D832)
  UDP-N-acetyl-alpha-D-muramoyl-L-alanyl-D-glutamate + meso-2,6-diaminopimelate + ATP = UDP-N-acetyl-alpha-D-muramoyl-L-alanyl-gamma-D-glutamyl-meso-2,6-diaminopimelate + ADP + phosphate + H(+) [RHEA:23676]
Member: UDP-N-acetylmuramoyl-tripeptide--D-alanyl-D-alanine ligase (EC 6.3.2.10). Genes: murF (E5083_11445, A0A4Z1D730)
  D-alanyl-D-alanine + UDP-N-acetyl-alpha-D-muramoyl-L-alanyl-gamma-D-glutamyl-meso-2,6-diaminopimelate + ATP = UDP-N-acetyl-alpha-D-muramoyl-L-alanyl-gamma-D-glutamyl-meso-2,6-diaminopimeloyl-D-alanyl-D-alanine + ADP + phosphate + H(+) [RHEA:28374]
Member: phospho-N-acetylmuramoyl-pentapeptide-transferase (EC 2.7.8.13). Genes: mraY (E5083_11440, A0A4Z1D7D3)
  UDP-N-acetyl-alpha-D-muramoyl-L-alanyl-gamma-D-glutamyl-meso-2,6-diaminopimeloyl-D-alanyl-D-alanine + di-trans,octa-cis-undecaprenyl phosphate = di-trans,octa-cis-undecaprenyl diphospho-N-acetyl-alpha-D-muramoyl-L-alanyl-D-glutamyl-meso-2,6-diaminopimeloyl-D-alanyl-D-alanine + UMP [RHEA:28386]
Member: undecaprenyldiphospho-muramoylpentapeptide beta-N-acetylglucosaminyltransferase (EC 2.4.1.227). Genes: murG (E5083_11425, A0A4Z1D7Y4)
  di-trans,octa-cis-undecaprenyl diphospho-N-acetyl-alpha-D-muramoyl-L-alanyl-D-glutamyl-meso-2,6-diaminopimeloyl-D-alanyl-D-alanine + UDP-N-acetyl-alpha-D-glucosamine = di-trans,octa-cis-undecaprenyl diphospho-[N-acetyl-alpha-D-glucosaminyl-(1->4)]-N-acetyl-alpha-D-muramoyl-L-alanyl-D-glutamyl-meso-2,6-diaminopimeloyl-D-alanyl-D-alanine + UDP + H(+) [RHEA:31227]
Member: lipid II isoglutaminyl synthase (glutamine-hydrolyzing) (EC 6.3.5.13); glutaminase (EC 3.5.1.2). Genes: gatD (E5083_27790, A0A4Z1CVK3)
  beta-D-GlcNAc-(1->4)-Mur2Ac(oyl-L-Ala-gamma-D-Glu-L-Lys-D-Ala-D-Ala)-di-trans,octa-cis-undecaprenyl diphosphate + L-glutamine + ATP + H2O = beta-D-GlcNAc-(1->4)-Mur2Ac(oyl-L-Ala-D-isoglutaminyl-L-Lys-D-Ala-D-Ala)-di-trans,octa-cis-undecaprenyl diphosphate + L-glutamate + ADP + phosphate + H(+) [RHEA:57928]
  L-glutamine + H2O = L-glutamate + NH4(+) [RHEA:15889]
Member: lipid II isoglutaminyl synthase (glutamine-hydrolyzing) (EC 6.3.5.13). Genes: murT (E5083_27795, A0A4Z1CV69)
  beta-D-GlcNAc-(1->4)-Mur2Ac(oyl-L-Ala-gamma-D-Glu-L-Lys-D-Ala-D-Ala)-di-trans,octa-cis-undecaprenyl diphosphate + L-glutamine + ATP + H2O = beta-D-GlcNAc-(1->4)-Mur2Ac(oyl-L-Ala-D-isoglutaminyl-L-Lys-D-Ala-D-Ala)-di-trans,octa-cis-undecaprenyl diphosphate + L-glutamate + ADP + phosphate + H(+) [RHEA:57928]
  beta-D-GlcNAc-(1->4)-Mur2Ac(oyl-L-Ala-gamma-D-O-P-Glu-L-Lys-D-Ala-D-Ala)-di-trans,octa-cis-undecaprenyl diphosphate + NH4(+) = beta-D-GlcNAc-(1->4)-Mur2Ac(oyl-L-Ala-D-isoglutaminyl-L-Lys-D-Ala-D-Ala)-di-trans,octa-cis-undecaprenyl diphosphate + phosphate + H(+) [RHEA:57932]
  beta-D-GlcNAc-(1->4)-Mur2Ac(oyl-L-Ala-gamma-D-Glu-L-Lys-D-Ala-D-Ala)-di-trans,octa-cis-undecaprenyl diphosphate + ATP = beta-D-GlcNAc-(1->4)-Mur2Ac(oyl-L-Ala-gamma-D-O-P-Glu-L-Lys-D-Ala-D-Ala)-di-trans,octa-cis-undecaprenyl diphosphate + ADP [RHEA:59488]
Other members. Genes: E5083_11755 (A0A4Z1D6N9), E5083_06560 (A0A4Z1DB74), E5083_02210 (A0A4Z1DEM7), E5083_04265 (A0A4Z1DEV4), E5083_01770 (A0A4Z1DGZ2), E5083_04260 (A0A4Z1DHE0)

Pathway: peptidoglycan biosynthesis (cell wall biogenesis) in Streptomyces bauhiniae.
